MapMan bin: Cell wall organisation > cell wall proteins > hydroxyproline-rich glycoprotein activities > arabinogalactan-protein activities > arabinogalactan protein glycosylation
Species: Brachypodium distachyon
Database: MapMan bin assignment (PLAZA 5.0)
Identifier: 21.4.1.1.5
Parent bin: Cell wall organisation > cell wall proteins > hydroxyproline-rich glycoprotein activities > arabinogalactan-protein activities
Child terms with annotated genes: Cell wall organisation > cell wall proteins > hydroxyproline-rich glycoprotein activities > arabinogalactan-protein activities > arabinogalactan protein glycosylation > hydroxyproline O-galactosyltransferase (GALT) (8); Cell wall organisation > cell wall proteins > hydroxyproline-rich glycoprotein activities > arabinogalactan-protein activities > arabinogalactan protein glycosylation > hydroxyproline-O-galactosyltransferase (HPGT) (2)

Cell wall organisation > cell wall proteins > hydroxyproline-rich glycoprotein activities > arabinogalactan-protein activities > arabinogalactan protein glycosylation > hydroxyproline O-galactosyltransferase (GALT) (8):
LOC100822534 LOC100823967 LOC100829170 LOC100830687 LOC100835024 LOC100842271 LOC100845433 LOC100845452

Cell wall organisation > cell wall proteins > hydroxyproline-rich glycoprotein activities > arabinogalactan-protein activities > arabinogalactan protein glycosylation > hydroxyproline-O-galactosyltransferase (HPGT) (2):
LOC100821629, LOC100836123
